Organism: Martelella mediterranea. Proteins placed by automatic annotation (unreviewed entries).

Sub-pathway: 2-oxobutanoate from L-threonine
Step 1 of 1: threonine ammonia-lyase (EC 4.3.1.19). Genes: ilvA (EDC90_102814, A0A4R3NQX1)
  L-threonine = 2-oxobutanoate + NH4(+) [RHEA:22108]

Sub-pathway: 2-oxobutanoate from pyruvate
Step 1 of 3: (R)-citramalate synthase (EC 2.3.3.21). Genes: EDC90_102149 (A0A4R3NMD0)
  pyruvate + acetyl-CoA + H2O = (3R)-citramalate + CoA + H(+) [RHEA:19045]

Sub-pathway: L-isoleucine from 2-oxobutanoate
Step 1 of 4: acetolactate synthase (EC 2.2.1.6). Genes: EDC90_102059 (A0A4R3NP27), EDC90_102060 (A0A4R3NQP7)
  2 pyruvate + H(+) = (2S)-2-acetolactate + CO2 [RHEA:25249]
Step 2 of 4: ketol-acid reductoisomerase (NADP(+)) (EC 1.1.1.86); ketol-acid reductoisomerase [NAD(P)(+)] (EC 1.1.1.383). Genes: ilvC (EDC90_102066, A0A4V2V446)
  (2R)-2,3-dihydroxy-3-methylbutanoate + NADP(+) = (2S)-2-acetolactate + NADPH + H(+) [RHEA:22068]
  (2R,3R)-2,3-dihydroxy-3-methylpentanoate + NADP(+) = (S)-2-ethyl-2-hydroxy-3-oxobutanoate + NADPH + H(+) [RHEA:13493]
Step 3 of 4: dihydroxy-acid dehydratase (EC 4.2.1.9). Genes: ilvD (EDC90_102542, A0A4R3NK70)
  (2R)-2,3-dihydroxy-3-methylbutanoate = 3-methyl-2-oxobutanoate + H2O [RHEA:24809]
  (2R,3R)-2,3-dihydroxy-3-methylpentanoate = (S)-3-methyl-2-oxopentanoate + H2O [RHEA:27694]

Pathway: L-isoleucine biosynthesis (amino-acid biosynthesis) in Martelella mediterranea.
